A KEGG organism pathway
Organism: Archaeoglobus fulgidus DSM 8774 (Prokaryotes > Archaea > Methanobacteriota > Archaeoglobus)
Genes are placed on KEGG's reference pathway by orthology. The organism may not use every step.

Reactions
* D-Glucose 1-phosphate <=> D-Glucose 6-phosphate (R08639, EC 5.4.2.2). Catalysed by phosphomannomutase / phosphoglucomutase: AFULGI_00004640.
* D-Glucose 6-phosphate <=> D-Fructose 6-phosphate (R00771, EC 5.3.1.9). Catalysed by glucose-6-phosphate isomerase, archaeal: AFULGI_00017460.

The pathway described above: Starch and sucrose metabolism - Archaeoglobus fulgidus DSM 8774
KEGG pathway afg00500
Class: Metabolism > Carbohydrate metabolism
